# Cytoskeleton organisation > actin and tubulin folding > Prefoldin co-chaperone complex > component PFD5

Organism: Brachypodium distachyon
Source: MapMan bin assignment (PLAZA 5.0)

Genes assigned to this bin (1):
- LOC100825020 (probable prefoldin subunit 5)

Identifier: 20.3.2.5
Parent bin: Cytoskeleton organisation > actin and tubulin folding > Prefoldin co-chaperone complex
